Lipoprotein biosynthesis (N-acyl transfer) in Thiohalobacter thiocyanaticus

Class: Protein modification. Proteins placed by automatic annotation (unreviewed entries).

Member: apolipoprotein N-acyltransferase (EC 2.3.1.269). Genes: lnt (FOKN1_0986, A0A1Z4VP19), lnt (D6C00_04375, A0A426QHP3)
  N-terminal S-1,2-diacyl-sn-glyceryl-L-cysteinyl-[lipoprotein] + a glycerophospholipid = N-acyl-S-1,2-diacyl-sn-glyceryl-L-cysteinyl-[lipoprotein] + a 2-acyl-sn-glycero-3-phospholipid + H(+) [RHEA:48228]
